# Protein homeostasis > proteolysis > metallopeptidase activities > M3-class metalloprotease (Thimet)

Organism: Zea mays
Source: MapMan bin assignment (MapMan store resource 537)

Genes assigned to this bin (3):
- LOC100273532 (uncharacterized LOC100273532)
- LOC100280152 (uncharacterized LOC100280152)
- LOC100384686 (uncharacterized LOC100384686)

Identifier: 19.4.5.1
Parent bin: Protein homeostasis > proteolysis > metallopeptidase activities
